A KEGG organism pathway
Organism: Mycolicibacterium farcinogenes (Prokaryotes > Bacteria > Actinomycetota > Mycolicibacterium)
Genes are placed on KEGG's reference pathway by orthology. The organism may not use every step.

## Reactions
L-Tyrosine <=> 3-(4-Hydroxyphenyl)pyruvate. L-Tyrosine + 2-Oxoglutarate <=> 3-(4-Hydroxyphenyl)pyruvate + L-Glutamate (R00734, EC 2.6.1.9). Catalysed by histidinol-phosphate aminotransferase: hisC (K6L26_03130), cobC (K6L26_13210), K6L26_17410, K6L26_25195.
Homogentisate => 4-Maleylacetoacetate. Homogentisate + Oxygen <=> 4-Maleylacetoacetate (R02519, EC 1.13.11.5). Catalysed by homogentisate 1,2-dioxygenase: K6L26_22355.
3,4-Dihydroxyphenylacetate => Homovanillate. S-Adenosyl-L-methionine + 3,4-Dihydroxyphenylacetate <=> S-Adenosyl-L-homocysteine + Homovanillate (R03304, EC 2.1.1.6). Catalysed by catechol O-methyltransferase: K6L26_14910.
Tyramine => 4-Hydroxyphenylacetaldehyde. Tyramine + H2O + Oxygen <=> 4-Hydroxyphenylacetaldehyde + Ammonia + Hydrogen peroxide (R02382, EC 1.4.3.21, 1.4.3.4). Catalysed by monoamine oxidase: K6L26_16370, K6L26_22540, K6L26_30410; primary-amine oxidase: K6L26_07055, K6L26_14480, K6L26_20295.
3-Fumarylpyruvate => Pyruvate + Fumarate. 3-Fumarylpyruvate + H2O <=> Fumarate + Pyruvate (R01085, EC 3.7.1.20). Catalysed by fumarylpyruvate hydrolase: K6L26_02105.
4-Hydroxyphenylacetaldehyde => 4-Hydroxyphenylethanol. 4-Hydroxyphenylethanol + NAD+ <=> 4-Hydroxyphenylacetaldehyde + NADH + H+ (R04304, EC 1.1.1.90). Catalysed by aryl-alcohol dehydrogenase: K6L26_22550.
Succinate semialdehyde => Succinate. Succinate semialdehyde + NAD+ + H2O <=> Succinate + NADH + H+ (R00713, EC 1.2.1.16). Catalysed by succinate-semialdehyde dehydrogenase / glutarate-semialdehyde dehydrogenase: K6L26_02635, K6L26_05860, K6L26_07580, K6L26_24800, K6L26_28920.
Succinate semialdehyde => Succinate. Succinate semialdehyde + NADP+ + H2O <=> Succinate + NADPH + H+ (R00714, EC 1.2.1.16, 1.2.1.79). Catalysed by succinate-semialdehyde dehydrogenase / glutarate-semialdehyde dehydrogenase: K6L26_02635, K6L26_05860, K6L26_07580, K6L26_24800, K6L26_28920.
Dopamine => 3,4-Dihydroxyphenylacetaldehyde. Dopamine + H2O + Oxygen <=> 3,4-Dihydroxyphenylacetaldehyde + Ammonia + Hydrogen peroxide (R04300, EC 1.4.3.21, 1.4.3.4). Catalysed by monoamine oxidase: K6L26_16370, K6L26_22540, K6L26_30410; primary-amine oxidase: K6L26_07055, K6L26_14480, K6L26_20295.
Dopamine => 3-Methoxytyramine. S-Adenosyl-L-methionine + Dopamine <=> S-Adenosyl-L-homocysteine + 3-Methoxytyramine (R04301, EC 2.1.1.6). Catalysed by catechol O-methyltransferase: K6L26_14910.
3-Methoxytyramine => 3-Methoxy-4-hydroxyphenylacetaldehyde. 3-Methoxytyramine + H2O + Oxygen <=> 3-Methoxy-4-hydroxyphenylacetaldehyde + Hydrogen peroxide + Ammonia (R04890, EC 1.4.3.4). Catalysed by monoamine oxidase: K6L26_16370, K6L26_22540, K6L26_30410.
L-Noradrenaline => 3,4-Dihydroxymandelaldehyde. L-Noradrenaline + H2O + Oxygen <=> 3,4-Dihydroxymandelaldehyde + Ammonia + Hydrogen peroxide (R02532, EC 1.4.3.4). Catalysed by monoamine oxidase: K6L26_16370, K6L26_22540, K6L26_30410.
3,4-Dihydroxymandelate <=> 3-Methoxy-4-hydroxymandelate. S-Adenosyl-L-methionine + 3,4-Dihydroxymandelate <=> S-Adenosyl-L-homocysteine + 3-Methoxy-4-hydroxymandelate (R04887, EC 2.1.1.6). Catalysed by catechol O-methyltransferase: K6L26_14910.
L-Noradrenaline => L-Normetanephrine. S-Adenosyl-L-methionine + L-Noradrenaline <=> S-Adenosyl-L-homocysteine + L-Normetanephrine (R02534, EC 2.1.1.6). Catalysed by catechol O-methyltransferase: K6L26_14910.
L-Normetanephrine => 3-Methoxy-4-hydroxyphenylglycolaldehyde. L-Normetanephrine + H2O + Oxygen <=> 3-Methoxy-4-hydroxyphenylglycolaldehyde + Ammonia + Hydrogen peroxide (R04893, EC 1.4.3.4). Catalysed by monoamine oxidase: K6L26_16370, K6L26_22540, K6L26_30410.
L-Adrenaline => 3,4-Dihydroxymandelaldehyde. L-Adrenaline + H2O + Oxygen <=> 3,4-Dihydroxymandelaldehyde + Methylamine + Hydrogen peroxide (R02919, EC 1.4.3.4). Catalysed by monoamine oxidase: K6L26_16370, K6L26_22540, K6L26_30410.
L-Adrenaline => L-Metanephrine. S-Adenosyl-L-methionine + L-Adrenaline <=> S-Adenosyl-L-homocysteine + L-Metanephrine (R02920, EC 2.1.1.6). Catalysed by catechol O-methyltransferase: K6L26_14910.
L-Metanephrine => 3-Methoxy-4-hydroxyphenylglycolaldehyde. L-Metanephrine + H2O + Oxygen <=> 3-Methoxy-4-hydroxyphenylglycolaldehyde + Hydrogen peroxide + Methylamine (R04894, EC 1.4.3.4). Catalysed by monoamine oxidase: K6L26_16370, K6L26_22540, K6L26_30410.
3,4-Dihydroxyphenylethyleneglycol <=> 3,4-Dihydroxymandelaldehyde. 3,4-Dihydroxyphenylethyleneglycol + NAD+ <=> 3,4-Dihydroxymandelaldehyde + NADH + H+ (R04880, EC 1.1.1.1). Catalysed by alcohol dehydrogenase: K6L26_13760, K6L26_16085, K6L26_22490, K6L26_29605; S-(hydroxymethyl)glutathione dehydrogenase / alcohol dehydrogenase: K6L26_00310, K6L26_06080, K6L26_21720; alcohol dehydrogenase, propanol-preferring: K6L26_12660, K6L26_15475, K6L26_16860.
3,4-Dihydroxyphenylethyleneglycol => 3-Methoxy-4-hydroxyphenylethyleneglycol. S-Adenosyl-L-methionine + 3,4-Dihydroxyphenylethyleneglycol <=> S-Adenosyl-L-homocysteine + 3-Methoxy-4-hydroxyphenylethyleneglycol (R04881, EC 2.1.1.6). Catalysed by catechol O-methyltransferase: K6L26_14910.

## Compounds on the reference map, across all species
Pyruvate; Succinate; L-Tyrosine; Fumarate; Phenol; Acetoacetate; Succinate semialdehyde; 3,4-Dihydroxy-L-phenylalanine; Tyramine; Hydroquinone; Homogentisate; L-Noradrenaline; 2,5-Dihydroxybenzoate; 4-Hydroxyphenylacetate; L-Adrenaline; 4-Coumarate; Dopaquinone; 4-Maleylacetoacetate; 3,5-Diiodo-L-tyrosine; 4-Fumarylacetoacetate; 3,4-Dihydroxyphenylacetate; 3-(4-Hydroxyphenyl)pyruvate; Maleic acid; L-Dopachrome; Thyroxine; Rosmarinate; Maleylpyruvate; N-Methyltyramine; Triiodothyronine; 3-Fumarylpyruvate; 3-Iodo-L-tyrosine; 2-Oxohept-3-enedioate; 4-Chlorophenylacetate; Dopamine; 4-Hydroxyphenylacetaldehyde; (R)-3-(4-Hydroxyphenyl)lactate; 3,4-Dihydroxyphenylacetaldehyde; 3-(3,4-Dihydroxyphenyl)pyruvate; 5-Carboxy-2-oxohept-3-enedioate; 5,6-Dihydroxyindole-2-carboxylate; 5-Carboxymethyl-2-hydroxymuconate; 3-Amino-3-(4-hydroxyphenyl)propanoate; 2-Hydroxy-5-carboxymethylmuconate semialdehyde; 4-(L-Alanin-3-yl)-2-hydroxy-cis,cis-muconate 6-semialdehyde; 5-(L-Alanin-3-yl)-2-hydroxy-cis,cis-muconate 6-semialdehyde; 4-Hydroxyphenylacetyl-CoA; 2-Hydroxy-3-(4-hydroxyphenyl)propenoate; 3,4-Dihydroxyphenylethyleneglycol; 3,4-Dihydroxymandelaldehyde; 5,6-Dihydroxyindole; Indole-5,6-quinone; 3,4-Dihydroxymandelate; 3-Methoxy-4-hydroxyphenylacetaldehyde; Homovanillate; 3-Methoxy-4-hydroxyphenylglycolaldehyde; 3-Methoxy-4-hydroxymandelate; Gentisate aldehyde; 3-Methoxytyramine; L-Metanephrine; L-Normetanephrine; 3-Hydroxyphenylacetate; 3-Methoxy-4-hydroxyphenylethyleneglycol; 4-Hydroxyphenylacetylglutamic acid; p-Hydroxyphenylacetylglycine; 2-Hydroxyhepta-2,4-dienedioate; 2-Carboxy-2,3-dihydro-5,6-dihydroxyindole; 4-Hydroxyphenylethanol; Salidroside; Stizolobate; Stizolobinate; Hordenine; 2,4-Dihydroxyhept-2-enedioate; 3,4-Dihydroxyphenylpropanoate; Cysteinyldopa; Phaeomelanin; Eumelanin; 5,6-Indolequinone-2-carboxylic acid; (R)-3-(3,4-Dihydroxyphenyl)lactate; Atromentin

Name of this pathway: Tyrosine metabolism - Mycolicibacterium farcinogenes
KEGG pathway mfg00350
Class: Metabolism > Amino acid metabolism

## Related pathways
Citrate cycle (TCA cycle); Phenylalanine metabolism; Phenylalanine, tyrosine and tryptophan biosynthesis; Pyruvate metabolism; Dioxin degradation; Butanoate metabolism
